Lipoprotein biosynthesis (diacylglyceryl transfer) in Tumebacillus algifaecis

Class: Protein modification. Proteins placed by automatic annotation (unreviewed entries).

Member: phosphatidylglycerol--prolipoprotein diacylglyceryl transferase (EC 2.5.1.145). Genes: lgt (CIG75_03245, A0A223CXQ6), lgt (CIG75_14685, A0A223D351)
  L-cysteinyl-[prolipoprotein] + a 1,2-diacyl-sn-glycero-3-phospho-(1'-sn-glycerol) = an S-1,2-diacyl-sn-glyceryl-L-cysteinyl-[prolipoprotein] + sn-glycerol 1-phosphate + H(+) [RHEA:56712]
